Ubiquinone biosynthesis in Muntiacus reevesi

Class: Cofactor biosynthesis. Proteins placed by automatic annotation (unreviewed entries).

Member: 4-hydroxybenzoate polyprenyltransferase (EC 2.5.1.39). Genes: COQ2 (FD755_023080, A0A5N3W1M5)
  an all-trans-polyprenyl diphosphate + 4-hydroxybenzoate = a 4-hydroxy-3-(all-trans-polyprenyl)benzoate + diphosphate [RHEA:44504]
  all-trans-decaprenyl diphosphate + 4-hydroxybenzoate = 4-hydroxy-3-(all-trans-decaprenyl)benzoate + diphosphate [RHEA:44564]
  all-trans-nonaprenyl diphosphate + 4-hydroxybenzoate = 4-hydroxy-3-(all-trans-nonaprenyl)benzoate + diphosphate [RHEA:17709]
Member: 4-hydroxybenzoate polyprenyltransferase (EC 2.5.1.39). Genes: FD755_010833 (A0A5N3XR95)
  all-trans-decaprenyl diphosphate + 4-hydroxybenzoate = 4-hydroxy-3-(all-trans-decaprenyl)benzoate + diphosphate [RHEA:44564]
  menadiol + (2E,6E,10E)-geranylgeranyl diphosphate = menaquinol-4 + diphosphate [RHEA:74083]
Member: 2-methoxy-6-polyprenyl-1,4-benzoquinol methylase (EC 2.1.1.201). Genes: COQ5 (FD755_018468, A0A5N3XBC9)
  2-methoxy-6-(all-trans-decaprenyl)benzene-1,4-diol + S-adenosyl-L-methionine = 5-methoxy-2-methyl-3-(all-trans-decaprenyl)benzene-1,4-diol + S-adenosyl-L-homocysteine + H(+) [RHEA:44764]
Member: 3-demethoxyubiquinol 3-hydroxylase (EC 1.14.99.60). Genes: COQ7 (FD755_006590, A0A5J5N266)
  a 5-methoxy-2-methyl-3-(all-trans-polyprenyl)benzene-1,4-diol + AH2 + O2 = a 3-demethylubiquinol + A + H2O [RHEA:50908]
Member: polyprenyldihydroxybenzoate methyltransferase (EC 2.1.1.114); 3-demethylubiquinol 3-O-methyltransferase (EC 2.1.1.64). Genes: COQ3 (FD755_021733, A0A5N3W2S9)
  a 3-demethylubiquinone + S-adenosyl-L-methionine = a ubiquinone + S-adenosyl-L-homocysteine [RHEA:81215]
  3,4-dihydroxy-5-(all-trans-decaprenyl)benzoate + S-adenosyl-L-methionine = 4-hydroxy-3-methoxy-5-(all-trans-decaprenyl)benzoate + S-adenosyl-L-homocysteine + H(+) [RHEA:44492]
  3-demethylubiquinol-10 + S-adenosyl-L-methionine = ubiquinol-10 + S-adenosyl-L-homocysteine + H(+) [RHEA:44412]
Member: 4-hydroxy-3-polyprenylbenzoate 5-hydroxylase (EC 1.14.15.45); 2-methoxy-6-polyprenylphenol 4-hydroxylase (EC 1.14.15.46). Genes: COQ6 (FD755_013380, A0A5N3XML3)
  4-hydroxy-3-(all-trans-decaprenyl)benzoate + 2 reduced [2Fe-2S]-[ferredoxin] + O2 + 2 H(+) = 3,4-dihydroxy-5-(all-trans-decaprenyl)benzoate + 2 oxidized [2Fe-2S]-[ferredoxin] + H2O [RHEA:81259]
  2-methoxy-6-(all-trans-decaprenyl)phenol + 2 reduced [2Fe-2S]-[ferredoxin] + O2 + 2 H(+) = 2-methoxy-6-(all-trans-decaprenyl)benzene-1,4-diol + 2 oxidized [2Fe-2S]-[ferredoxin] + H2O [RHEA:81295]
Member: 4-hydroxy-3-methoxy-5-polyprenylbenzoate decarboxylase (EC 4.1.1.130). Genes: COQ4 (FD755_008521, A0A5J5MM53)
  4-hydroxy-3-methoxy-5-(all-trans-decaprenyl)benzoate + H(+) = 2-methoxy-6-(all-trans-decaprenyl)phenol + CO2 [RHEA:81275]
Other members. Genes: FD755_005899 (A0A5J5MX06), FD755_011706 (A0A5N3XTX2)
